ABCB1: predicted functional interactions
Reactome functional interaction network. Organism: Homo sapiens.

- ABCB1 has a predicted functional interaction (classifier score) with ABCB4 (0.89), ABCC1 (0.91), ABCC4 (0.89).